# Efferocytosis - Citrobacter sedlakii
KEGG pathway csed04148
Organism: Citrobacter sedlakii (Prokaryotes > Bacteria > Enterobacteria > Citrobacter)
Projected from a reference pathway through KEGG orthologs, so not all of it need apply to this organism.
Class: Cellular Processes > Transport and catabolism

[Genes]
* speF (JY391_14935): ornithine decarboxylase SpeF [K01581; EC 4.1.1.17]
* JY391_18680: ornithine decarboxylase [K01581; EC 4.1.1.17]
